Peptidoglycan biosynthesis in Chara braunii

Class: Cell wall biogenesis. Proteins placed by automatic annotation (unreviewed entries).

Member: UDP-N-acetylmuramate dehydrogenase (EC 1.3.1.98). Genes: CBR_g23242 (A0A388JVD1)
  UDP-N-acetyl-alpha-D-muramate + NADP(+) = UDP-N-acetyl-3-O-(1-carboxyvinyl)-alpha-D-glucosamine + NADPH + H(+) [RHEA:12248]
